Organism: Pyrrhoderma noxium. Proteins placed by automatic annotation (unreviewed entries).

Sub-pathway: N-acetyl-alpha-D-glucosamine 1-phosphate from alpha-D-glucosamine 6-phosphate (route I)
Step 1 of 2: glucosamine-phosphate N-acetyltransferase (EC 2.3.1.4). Genes: PNOK_0651600 (A0A286UEL8)
  D-glucosamine 6-phosphate + acetyl-CoA = N-acetyl-D-glucosamine 6-phosphate + CoA + H(+) [RHEA:10292]
Step 2 of 2: phosphoacetylglucosamine mutase (EC 5.4.2.3). Genes: PNOK_0190400 (A0A286UQU8)
  N-acetyl-alpha-D-glucosamine 1-phosphate = N-acetyl-D-glucosamine 6-phosphate [RHEA:23804]

Sub-pathway: alpha-D-glucosamine 6-phosphate from D-fructose 6-phosphate
Step 1 of 1: glutamine--fructose-6-phosphate transaminase (isomerizing) (EC 2.6.1.16). Genes: PNOK_0920800 (A0A286U7E2)
  D-fructose 6-phosphate + L-glutamine = D-glucosamine 6-phosphate + L-glutamate [RHEA:13237]

Not placed at a step:
Other members. Genes: PNOK_0396700 (A0A286UP40)

Pathway: UDP-N-acetyl-alpha-D-glucosamine biosynthesis (nucleotide-sugar biosynthesis) in Pyrrhoderma noxium.
